Organism: Hymenobacter setariae. Proteins placed by automatic annotation (unreviewed entries).

Sub-pathway: (S)-dihydroorotate from bicarbonate
Step 1 of 3: carbamoyl-phosphate synthase (glutamine-hydrolyzing) (EC 6.3.5.5); glutaminase (EC 3.5.1.2). Genes: carA (FNT36_06400, A0A558C4Z9)
  hydrogencarbonate + L-glutamine + 2 ATP + H2O = carbamoyl phosphate + L-glutamate + 2 ADP + phosphate + 2 H(+) [RHEA:18633]
  L-glutamine + H2O = L-glutamate + NH4(+) [RHEA:15889]
Step 2 of 3: aspartate carbamoyltransferase (EC 2.1.3.2). Genes: pyrB (FNT36_04015, A0A558C3D7)
  carbamoyl phosphate + L-aspartate = N-carbamoyl-L-aspartate + phosphate + H(+) [RHEA:20013]
Step 3 of 3: dihydroorotase (EC 3.5.2.3). Genes: pyrC (FNT36_04010, A0A558C3A8)
  (S)-dihydroorotate + H2O = N-carbamoyl-L-aspartate + H(+) [RHEA:24296]

Sub-pathway: orotate from (S)-dihydroorotate (quinone route)
Step 1 of 1: dihydroorotate dehydrogenase (quinone) (EC 1.3.5.2). Genes: pyrD (FNT36_22545, A0A558BN48)
  (S)-dihydroorotate + a quinone = orotate + a quinol [RHEA:30187]

Sub-pathway: UMP from orotate
Step 1 of 2: orotate phosphoribosyltransferase (EC 2.4.2.10). Genes: pyrE (FNT36_11090, A0A558BU46)
  orotidine 5'-phosphate + diphosphate = orotate + 5-phospho-alpha-D-ribose 1-diphosphate [RHEA:10380]
Step 2 of 2: orotidine-5'-phosphate decarboxylase (EC 4.1.1.23). Genes: pyrF (FNT36_11085, A0A558BU93)
  orotidine 5'-phosphate + H(+) = UMP + CO2 [RHEA:11596]

Pathway: UMP biosynthesis via de novo pathway (pyrimidine metabolism) in Hymenobacter setariae.
